A KEGG organism pathway
Organism: Borrelia sp. HM (Prokaryotes > Bacteria > Spirochaetota > Borrelia)
Derived from the reference map by orthology, which does not show that the pathway is active here.

Reactions
Acetyl-CoA <=> Acetoacetyl-CoA. 2 Acetyl-CoA <=> CoA + Acetoacetyl-CoA (R00238, EC 2.3.1.9). Catalysed by acetyl-CoA C-acetyltransferase: BKFM_00114.
Acetyl-CoA + Acetoacetyl-CoA => (S)-3-Hydroxy-3-methylglutaryl-CoA. (S)-3-Hydroxy-3-methylglutaryl-CoA + CoA <=> Acetyl-CoA + H2O + Acetoacetyl-CoA (R01978, EC 2.3.3.10). Catalysed by hydroxymethylglutaryl-CoA synthase: mvaS (BKFM_00682).

This pathway is Valine, leucine and isoleucine degradation - Borrelia sp. HM.
KEGG pathway boq00280
Class: Metabolism > Amino acid metabolism
